EMBL GEMs Helicobacter pametensis ATCC 51478: Sterol Biosynthesis
Organism: Helicobacter pametensis ATCC 51478
3 reactions.
The model file names no subsystems; reactions are grouped by the subsystem or pathway that their identifiers have in BiGG, VMH, KEGG or MetaCyc, so a group may be only a fragment of its pathway.

1. Mevalonate kinase  ctp (MEVK2), EC 2.7.1.36
   CTP + R Mevalonate -> CDP + H+ + R 5 Phosphomevalonate  (cytosol)

2. Phosphomevalonate kinase (PMEVK), EC 2.7.4.2
   ATP + R 5 Phosphomevalonate -> ADP + R 5 Diphosphomevalonate  (cytosol)

3. Diphosphomevalonate decarboxylase (DPMVD), EC 4.1.1.33
   ATP + R 5 Diphosphomevalonate -> ADP + CO2 + Isopentenyl diphosphate + Phosphate  (cytosol)